One subsystem of Zymoseptoria_brevis_gca_000966595.ASM96659v1-M-810.5470989025437 (icakin/zt-temperature-prothioconazole), a genome-scale metabolic model of Zymoseptoria brevis: 17 reactions and 12 genes.
The model file names no subsystems; reactions are grouped by the subsystem or pathway that their identifiers have in BiGG, VMH, KEGG or MetaCyc, so a group may be only a fragment of its pathway.

1. episterol,ferrocytochrome b5:oxygen oxidoreductase 5,6-dehydrogenating (1.14.19.20)
   9xi-episterol + 2 ferrocytochrome b5 + 2 H+ + dioxygen → 5,7,24(28)-ergostatrienol + 2 ferricytochrome b5 + 2 H2O  (cytosol)
   Genes: KJX98426

2. ergosta-5,7,24(28)-trien-3beta-ol,NADPH:oxygen oxidoreductase (22,23-dehydrogenating) (1.14.19.41)
   5,7,24(28)-ergostatrienol + H+ + NADPH(4-) + dioxygen ⇌ ergosta-5,7,22,24(28)-tetraen-3beta-ol + 2 H2O + NADP(3-)  (cytosol)
   Genes: KJX99074

3. S-Adenosyl-L-methionine:zymosterol C-methyltransferase (2.1.1.41)
   S-adenosyl-L-methionine zwitterion + zymosterol → S-adenosyl-L-homocysteine zwitterion + fecosterol + 2 H+  (cytosol)
   Genes: KJX94616 or KJY00521 or KJX99164

4. sterol O-acyltransferase (2.3.1.26)
   acyl-CoA + 9xi-episterol + 2 H+ → coenzyme A(4-) + episterol ester  (endoplasmic reticulum)
   Genes: KJX92860

5. sterol O-acyltransferase (2.3.1.26)
   acyl-CoA + fecosterol + 2 H+ → coenzyme A(4-) + fecosterol ester  (endoplasmic reticulum)
   Genes: KJX92860

6. Acyl-CoA:cholesterol O-acyltransferase (2.3.1.26)
   acyl-CoA + cholesterol + 2 H+ ⇌ coenzyme A(4-) + cholesterol ester  (cytosol)
   Genes: KJX92860

7. sterol O-acyltransferase (2.3.1.26)
   acyl-CoA + zymosterol + 2 H+ → coenzyme A(4-) + zymosterol ester  (endoplasmic reticulum)
   Genes: KJX92860

8. cholesterol ester acylhydrolase (3.1.1.13)
   cholesterol ester + H2O → fatty acid + cholesterol  (lipid particle)
   Genes: KJY00424

9. sterol-4alpha-carboxylate 3-dehydrogenase (1.1.1.170)
   4beta-methylzymosterol-4alpha-carboxylate + NADP(3-) → 3-dehydro-4alpha-methylzymosterol + CO2 + NADPH(4-)  (endoplasmic reticulum)
   Genes: KJX94148

10. 4alpha-methylzymosterol:NADP+ 3-oxidoreductase (1.1.1.270)
   3-dehydro-4alpha-methylzymosterol + H+ + NADPH(4-) → 4alpha-methylzymosterol + NADP(3-)  (endoplasmic reticulum)

11. squalene.NADPH-hemoprotein:oxygen oxidoreductase (2.3-epoxidizing) (1.14.14.17)
   H+ + NADPH(4-) + dioxygen + squalene → (S)-2,3-epoxysqualene + H2O + NADP(3-)  (endoplasmic reticulum)
   Genes: KJY00677

12. (S)-2.3-Epoxysqualene mutase (cyclizing. lanosterol-forming) (5.4.99.7)
   (S)-2,3-epoxysqualene → lanosterol  (endoplasmic reticulum)
   Genes: KJX98068

13. sterol O-acyltransferase (2.3.1.26)
   acyl-CoA + lanosterol + 2 H+ → coenzyme A(4-) + lanosteryl ester  (endoplasmic reticulum)
   Genes: KJX92860

14. 4.4-dimethyl-5a-cholesta-8.24-dien-3b-ol:NADP+ D14-oxidoreductase (1.3.1.70)
   4,4-dimethyl-5alpha-cholesta-8,14,24-trien-3beta-ol + H+ + NADPH(4-) → 14-demethyllanosterol + NADP(3-)  (endoplasmic reticulum)

15. methylsterol monooxygenase (1.14.18.9)
   14-demethyllanosterol [endoplasmic reticulum] + 2 ferrocytochrome b5 [cytosol] + 2 H+ [endoplasmic reticulum] + dioxygen [endoplasmic reticulum] → 4alpha-hydroxymethyl-4beta-methyl-5alpha-cholesta-8,24-dien-3beta-ol [endoplasmic reticulum] + 2 ferricytochrome b5 [cytosol] + H2O [endoplasmic reticulum]
   Genes: KJY00865

16. ergosterol:NADP+ Delta24(24(1))-oxidoreductase (1.3.1.71)
   ergosta-5,7,22,24(28)-tetraen-3beta-ol + H+ + NADPH(4-) → ergosterol + NADP(3-)  (endoplasmic reticulum)
   Genes: KJX98496

17. sterol O-acyltransferase (2.3.1.26)
   acyl-CoA + ergosterol + 2 H+ → coenzyme A(4-) + ergosteryl ester  (endoplasmic reticulum)
   Genes: KJX92860

Subsystem: Steroid biosynthesis